ADP-L-glycero-beta-D-manno-heptose biosynthesis in Acidithiobacillus thiooxidans ATCC 19377

Class: Nucleotide-sugar biosynthesis. Proteins placed by automatic annotation (unreviewed entries).

Sub-pathway: ADP-L-glycero-beta-D-manno-heptose from D-glycero-beta-D-manno-heptose 7-phosphate
Step 4 of 4: ADP-glyceromanno-heptose 6-epimerase (EC 5.1.3.20). Genes: hldD (GCD22_01402, A0A5P9XP67)
  ADP-D-glycero-beta-D-manno-heptose = ADP-L-glycero-beta-D-manno-heptose [RHEA:17577]
